Organism: Caenimonas sedimenti. Proteins placed by automatic annotation (unreviewed entries).

Other members. Genes: FN976_28060 (A0A562ZDX3)

Pathway: L-methionine biosynthesis via salvage pathway (amino-acid biosynthesis) in Caenimonas sedimenti.
